A KEGG organism pathway
Organism: Pseudomonas vesperimontis (Prokaryotes > Bacteria > other Gammaproteobacteria > Pseudomonas)
Derived from the reference map by orthology, which does not show that the pathway is active here.
Only part of this genome's gene assignments is listed here.

Reactions:
Stearoyl-CoA => Oleoyl-CoA. Stearoyl-CoA + 2 Ferrocytochrome b5 + Oxygen + 2 H+ <=> Oleoyl-CoA + 2 Ferricytochrome b5 + 2 H2O (R02222, EC 1.14.19.1). Catalysed by stearoyl-CoA desaturase (Delta-9 desaturase): desA (WOB24_16885).
Palmitoyl-CoA => Palmitoleoyl-CoA. Palmitoyl-CoA + 2 Ferrocytochrome b5 + Oxygen + 2 H+ <=> Palmitoleoyl-CoA + 2 Ferricytochrome b5 + 2 H2O (R12173, EC 1.14.19.1). Catalysed by stearoyl-CoA desaturase (Delta-9 desaturase): desA.

Name of this pathway: Biosynthesis of unsaturated fatty acids - Pseudomonas vesperimontis
KEGG pathway pvq01040
Class: Metabolism > Lipid metabolism
